Quorum sensing - Flavisolibacter tropicus
KEGG pathway fla02024
Organism: Flavisolibacter tropicus (Prokaryotes > Bacteria > Bacteroidota > Flavisolibacter)
Projected from a reference pathway through KEGG orthologs, so not all of it need apply to this organism.
Class: Cellular Processes > Cellular community - prokaryotes

[Genes]
SY85_04320: anthranilate synthase [K01657; EC 4.1.3.27]
SY85_04315: anthranilate synthase subunit II [K01658; EC 4.1.3.27]
SY85_10685: Fis family transcriptional regulator [K07667]
SY85_22455: hypothetical protein [K20276]
SY85_18475: AMP-dependent synthetase [K01897; EC 6.2.1.3]
SY85_05945: riboflavin biosynthesis protein RibD [K11752; EC 3.5.4.26, 1.1.1.193]
SY85_00925: RND transporter [K18139]
SY85_04440: hypothetical protein [K18139]
SY85_13820: RND transporter [K18139]
SY85_04185: ABC transporter substrate-binding protein [K02035]
SY85_01410: ABC transporter permease [K02033]
SY85_14780: peptide transporter [K02034]
SY85_06895: ABC transporter ATP-binding protein [K02031]
SY85_03945: preprotein translocase subunit SecD/SecF [K12257]
SY85_22295: elongation factor Tu [K03073]
SY85_01545: preprotein translocase subunit SecG [K03075]
SY85_06105: preprotein translocase subunit SecY [K03076]
SY85_03925: preprotein translocase subunit YajC [K03210]
secA (SY85_07415): preprotein translocase subunit SecA [K03070; EC 7.4.2.8]
SY85_04690: cell division protein FtsY [K03110]
SY85_11195: signal recognition particle [K03106; EC 3.6.5.4]
